1,4-dihydroxy-2-naphthoate biosynthesis in Vibrio hangzhouensis

Class: Quinol/quinone metabolism. Proteins placed by automatic annotation (unreviewed entries).

Sub-pathway: 1,4-dihydroxy-2-naphthoate from chorismate
Step 1 of 7: isochorismate synthase (EC 5.4.4.2). Genes: menF (SAMN04488244_13013, A0A1H6C3B7)
  chorismate = isochorismate [RHEA:18985]
Step 2 of 7: 2-succinyl-5-enolpyruvyl-6-hydroxy-3-cyclohexene-1-carboxylic-acid synthase (EC 2.2.1.9). Genes: menD (SAMN04488244_13012, A0A1H6C4Z3)
  isochorismate + 2-oxoglutarate + H(+) = 5-enolpyruvoyl-6-hydroxy-2-succinyl-cyclohex-3-ene-1-carboxylate + CO2 [RHEA:25593]
Step 3 of 7: 2-succinyl-6-hydroxy-2,4-cyclohexadiene-1-carboxylate synthase (EC 4.2.99.20). Genes: menH (SAMN04488244_13011, A0A1H6C460)
  5-enolpyruvoyl-6-hydroxy-2-succinyl-cyclohex-3-ene-1-carboxylate = (1R,6R)-6-hydroxy-2-succinyl-cyclohexa-2,4-diene-1-carboxylate + pyruvate [RHEA:25597]
Step 4 of 7: o-succinylbenzoate synthase (EC 4.2.1.113). Genes: menC (SAMN04488244_1309, A0A1H6C355)
  (1R,6R)-6-hydroxy-2-succinyl-cyclohexa-2,4-diene-1-carboxylate = 2-succinylbenzoate + H2O [RHEA:10196]
Step 6 of 7: 1,4-dihydroxy-2-naphthoyl-CoA synthase (EC 4.1.3.36). Genes: menB (SAMN04488244_13010, A0A1H6C357)
  2-succinylbenzoyl-CoA + H(+) = 1,4-dihydroxy-2-naphthoyl-CoA + H2O [RHEA:26562]
